Phosphatidylserine biosynthesis in Paramormyrops kingsleyae

Class: Phospholipid metabolism. Proteins placed by automatic annotation (unreviewed entries).

Member: L-serine-phosphatidylethanolamine phosphatidyltransferase (EC 2.7.8.29). Genes: ENSPKIG00000021568.1 (A0A3B3QFX1)
  a 1,2-diacyl-sn-glycero-3-phosphoethanolamine + L-serine = a 1,2-diacyl-sn-glycero-3-phospho-L-serine + ethanolamine [RHEA:27606]
  1-(1Z-octadecenyl)-2-(5Z,8Z,11Z,14Z- eicosatetraenoyl)-sn-glycero-3-phosphoethanolamine + L-serine = 1-(1Z-octadecenyl)-2-(5Z,8Z,11Z,14Z-eicosatetraenoyl)-sn-glycero-3-phospho-L-serine + ethanolamine [RHEA:41604]
  1-(1Z-octadecenyl)-2-(9Z-octadecenoyl)-sn-glycero-3-phosphoethanolamine + L-serine = 1-(1Z-octadecenyl)-2-(9Z-octadecenoyl)-sn-glycero-3-phospho-L-serine + ethanolamine [RHEA:41600]
  1-octadecanoyl-2-(4Z,7Z,10Z,13Z,16Z,19Z-docosahexaenoyl)-sn-glycero-3-phosphoethanolamine + L-serine = 1-octadecanoyl-2-(4Z,7Z,10Z,13Z,16Z,19Z-docosahexaenoyl)-sn-glycero-3-phosphoserine + ethanolamine [RHEA:41492]
  1-hexadecanoyl-2-(4Z,7Z,10Z,13Z,16Z,19Z-docosahexaenoyl)-sn-glycero-3-phosphoethanolamine + L-serine = 1-hexadecanoyl-2-(4Z,7Z,10Z,13Z,16Z,19Z-docosahexaenoyl)-sn-glycero-3-phosphoserine + ethanolamine [RHEA:41488]
  1-octadecanoyl-2-(9Z-octadecenoyl)-sn-glycero-3-phosphoethanolamine + L-serine = 1-octadecanoyl-2-(9Z-octadecenoyl)-sn-glycero-3-phospho-L-serine + ethanolamine [RHEA:40795]
  1-(1Z-octadecenyl)-2-(4Z,7Z,10Z,13Z,16Z,19Z-docosahexaenoyl)-sn-glycero-3-phosphoethanolamine + L-serine = 1-(1Z-octadecenyl)-2-(4Z,7Z,10Z,13Z,16Z,19Z-docosahexaenoyl)-sn-glycero-3-phospho-L-serine + ethanolamine [RHEA:41496]
  1-octadecanoyl-2-(5Z,8Z,11Z,14Z)-eicosatetraenoyl-sn-glycero-3-phosphoethanolamine + L-serine = 1-octadecanoyl-2-(5Z,8Z,11Z,14Z)-eicosatetraenoyl-sn-glycero-3-phosphoserine + ethanolamine [RHEA:41500]
  1-hexadecanoyl-2-(9Z-octadecenoyl)-sn-glycero-3-phosphoethanolamine + L-serine = 1-hexadecanoyl-2-(9Z-octadecenoyl)-sn-glycero-3-phospho-L-serine + ethanolamine [RHEA:41484]
Member: L-serine-phosphatidylethanolamine phosphatidyltransferase (EC 2.7.8.29). Genes: ENSPKIG00000019663.1 (A0A3B3Q5C0)
  a 1,2-diacyl-sn-glycero-3-phosphoethanolamine + L-serine = a 1,2-diacyl-sn-glycero-3-phospho-L-serine + ethanolamine [RHEA:27606]
  a 1,2-diacyl-sn-glycero-3-phosphocholine + L-serine = a 1,2-diacyl-sn-glycero-3-phospho-L-serine + choline [RHEA:45088]
